A KEGG organism pathway
Organism: Roseovarius mucosus (Prokaryotes > Bacteria > Alphaproteobacteria > Roseovarius)
The steps and any description are KEGG's general ones. This genome's genes are matched to them by orthology.
Only part of this genome's gene assignments is listed here.

Interactions and regulation (reference wiring, genes placed by orthology)
- dnaA induces expression of dnaB.
- lon inhibits dpnA.
- The complex of clpP + clpX inhibits ctrA.
- ctrA induces expression of ROSMUCSMR3_01025 [ftsQ], ftsZ, ftsA, ftsW, murG, dpnA, ROSMUCSMR3_01367 [flp] and pleD.

Genes
- lon (ROSMUCSMR3_00386): ATP-dependent Lon protease [K01338; EC 3.4.21.53]
- clpP (ROSMUCSMR3_02690): ATP-dependent Clp protease, protease subunit [K01358; EC 3.4.21.92]
- dnaA (ROSMUCSMR3_01895): chromosomal replication initiator protein [K02313]
- dnaB (ROSMUCSMR3_03962): replicative DNA helicase [K02314; EC 5.6.2.3]
- pleD (ROSMUCSMR3_03867): two-component system, cell cycle response regulator [K02488; EC 2.7.7.65]
- murG (ROSMUCSMR3_01030): UDP-N-acetylglucosamine--N-acetylmuramyl-(pentapeptide) pyrophosphoryl-undecaprenol N-acetylglucosamine transferase [K02563; EC 2.4.1.227]
- ROSMUCSMR3_01367: pilus assembly protein [K02651]
- ftsZ (ROSMUCSMR3_01023): cell division protein FtsZ [K03531]
- clpX (ROSMUCSMR3_02691): ATP-dependent Clp protease ATP-binding subunit ClpX [K03544]
- ftsW (ROSMUCSMR3_01031): peptidoglycan glycosyltransferase [K03588; EC 2.4.99.28]
- ROSMUCSMR3_01025: cell division protein FtsQ [K03589]
- ftsA (ROSMUCSMR3_01024): cell division protein FtsA [K03590]
- rseP (ROSMUCSMR3_00966): regulator of sigma E protease [K11749; EC 3.4.24.-]
- dpnA (ROSMUCSMR3_01909): modification methylase [K13581; EC 2.1.1.72]
- ctrA (ROSMUCSMR3_03968): two-component system, cell cycle response regulator CtrA [K13584]
- cckA (ROSMUCSMR3_00261): two-component system, cell cycle sensor histidine kinase and response regulator CckA [K13587; EC 2.7.13.3]

This pathway is Cell cycle - Caulobacter - Roseovarius mucosus.
KEGG pathway rmm04112
Class: Cellular Processes > Cell growth and death
